A KEGG organism pathway
Organism: Salinivibrio proteolyticus (Prokaryotes > Bacteria > other Gammaproteobacteria > Salinivibrio)
The steps and any description are KEGG's general ones. This genome's genes are matched to them by orthology.

## Reaction sequence 1
Step 1: Carbamoyl phosphate + L-Ornithine => L-Citrulline. Carbamoyl phosphate + L-Ornithine <=> Orthophosphate + L-Citrulline (R01398, EC 2.1.3.3). Catalysed by ornithine carbamoyltransferase: argF (N7E60_02010), argF (N7E60_12120).
Step 2: L-Citrulline + L-Aspartate => N-(L-Arginino)succinate. ATP + L-Citrulline + L-Aspartate <=> AMP + Diphosphate + N-(L-Arginino)succinate (R01954, EC 6.3.4.5). Catalysed by argininosuccinate synthase: N7E60_01175.
Step 3: N-(L-Arginino)succinate => L-Arginine + Fumarate. N-(L-Arginino)succinate <=> Fumarate + L-Arginine (R01086, EC 4.3.2.1). Catalysed by argininosuccinate lyase / amino-acid N-acetyltransferase: argH (N7E60_01180).

## Reaction sequence 2 (genes listed for only part of it)
Step 1: Ammonia => L-Glutamine. ATP + L-Glutamate + Ammonia <=> ADP + Orthophosphate + L-Glutamine (R00253, EC 6.3.1.2). Catalysed by glutamine synthetase: glnA (N7E60_13440).
Step 2: L-Glutamine => Carbamoyl phosphate. 2 ATP + L-Glutamine + HCO3- + H2O <=> 2 ADP + Orthophosphate + L-Glutamate + Carbamoyl phosphate (R00575, EC 6.3.5.5). Catalysed by carbamoyl-phosphate synthase large subunit: carB (N7E60_11730); carbamoyl-phosphate synthase small subunit: carA (N7E60_11735).
Step 3: Carbamoyl phosphate => L-Citrulline. Reaction R01398 (argF), as in step 1 of reaction sequence 1.
Step 4: L-Citrulline => N-(L-Arginino)succinate. Reaction R01954 (N7E60_01175), as in step 2 of reaction sequence 1.
Step 5: N-(L-Arginino)succinate => L-Arginine. Reaction R01086 (argH), as in step 3 of reaction sequence 1.
Step 6: L-Arginine => CO2 + Ammonia. Reaction R13308. No gene is listed for this step.

## Reaction sequence 3 (genes listed for only part of it)
Step 1: L-Glutamate => N-Acetyl-L-glutamate. Acetyl-CoA + L-Glutamate <=> CoA + N-Acetyl-L-glutamate (R00259, EC 2.3.1.1). Catalysed by argininosuccinate lyase / amino-acid N-acetyltransferase: argH; amino-acid N-acetyltransferase: argA (N7E60_03250).
Step 2: N-Acetyl-L-glutamate => N-Acetyl-L-glutamate 5-phosphate. ATP + N-Acetyl-L-glutamate <=> ADP + N-Acetyl-L-glutamate 5-phosphate (R02649, EC 2.7.2.8). Catalysed by acetylglutamate kinase: argB (N7E60_01170).
Step 3: N-Acetyl-L-glutamate 5-phosphate => N-Acetyl-L-glutamate 5-semialdehyde. N-Acetyl-L-glutamate 5-semialdehyde + Orthophosphate + NADP+ <=> N-Acetyl-L-glutamate 5-phosphate + NADPH + H+ (R03443, EC 1.2.1.38). Catalysed by N-acetyl-gamma-glutamyl-phosphate reductase: argC (N7E60_01165).
Step 4: N-Acetyl-L-glutamate 5-semialdehyde => N-Acetylornithine. N-Acetylornithine + 2-Oxoglutarate <=> N-Acetyl-L-glutamate 5-semialdehyde + L-Glutamate (R02283, EC 2.6.1.11). Catalysed by acetylornithine/N-succinyldiaminopimelate aminotransferase: N7E60_01290.
Step 5: N-Acetylornithine => L-Ornithine. Reaction R00669 or R02282. No gene is listed for this step.

## Further reactions
  L-Glutamate <=> Ammonia. L-Glutamate + NAD+ + H2O <=> 2-Oxoglutarate + Ammonia + NADH + H+ (R00243, EC 1.4.1.2). Catalysed by glutamate dehydrogenase: N7E60_07175.
  Ammonia <=> Carbamoyl phosphate. ATP + Ammonia + HCO3- <=> ADP + Carbamoyl phosphate + H2O (R00150, EC 2.7.2.2). Catalysed by carbamate kinase: arcC (N7E60_12115).
  L-Arginine <=> L-Citrulline. L-Arginine + H2O <=> L-Citrulline + Ammonia (R00552, EC 3.5.3.6). Catalysed by arginine deiminase: arcA (N7E60_02145), arcA (N7E60_12110).
  L-Glutamine => Ammonia. L-Glutamine + H2O <=> L-Glutamate + Ammonia (R00256, EC 3.5.1.2, 6.3.5.5). Catalysed by glutaminase: glsB (N7E60_02645); carbamoyl-phosphate synthase large subunit: carB; carbamoyl-phosphate synthase small subunit: carA.
  2-Oxoglutarate => L-Glutamate. L-Alanine + 2-Oxoglutarate <=> Pyruvate + L-Glutamate (R00258, EC 2.6.1.2). Catalysed by alanine-synthesizing transaminase: N7E60_10375.
  2-Oxoglutarate => L-Glutamate. L-Aspartate + 2-Oxoglutarate <=> Oxaloacetate + L-Glutamate (R00355, EC 2.6.1.1). Catalysed by aspartate aminotransferase: N7E60_15805.

This pathway is Arginine biosynthesis - Salinivibrio proteolyticus.
KEGG pathway spro00220
Class: Metabolism > Amino acid metabolism

## Modules complete in this genome
  Arginine biosynthesis, ornithine => arginine (M00844)
